MapMan bin: Amino acid metabolism > biosynthesis > shikimate family > tryptophan > tryptophan synthase heterodimer > subunit alpha
Species: Erigeron canadensis
Database: MapMan bin assignment (PLAZA 5.0)
Identifier: 4.1.5.3.5.1
Parent bin: Amino acid metabolism > biosynthesis > shikimate family > tryptophan > tryptophan synthase heterodimer

Genes assigned to this bin (1):
- ECA248G3719
